# Fructose and mannose metabolism - Helicobacter bizzozeronii
KEGG pathway hbi00051
Organism: Helicobacter bizzozeronii (Prokaryotes > Bacteria > Campylobacterota > Helicobacter)
Genes are placed on KEGG's reference pathway by orthology. The organism may not use every step.
Class: Metabolism > Carbohydrate metabolism

GDP-L-Fuc biosynthesis, GDP-Man => GDP-L-Fuc (module M01016, complete in this genome)
1. GDP-mannose => GDP-4-dehydro-6-deoxy-D-mannose. GDP-mannose <=> GDP-4-dehydro-6-deoxy-D-mannose + H2O (R00888, EC 4.2.1.47). Catalysed by GDPmannose 4,6-dehydratase: HBZC1_04240.
2. GDP-4-dehydro-6-deoxy-D-mannose => GDP-L-fucose. GDP-L-fucose + NADP+ <=> GDP-4-dehydro-6-deoxy-D-mannose + NADPH + H+ (R05692, EC 1.1.1.271). Catalysed by GDP-L-fucose synthase: HBZC1_01450.

GDP-Man biosynthesis, Man => GDP-Man (module M01015, partly present)
1. D-Mannose => D-Mannose 6-phosphate. Reaction R01326. No gene is listed for this step.
2. D-Mannose 6-phosphate <=> D-Mannose 1-phosphate (R01818, EC 5.4.2.8). Catalysed by phosphomannomutase / phosphoglucomutase: HBZC1_03230.
3. D-Mannose 1-phosphate => GDP-mannose. GTP + D-Mannose 1-phosphate <=> Diphosphate + GDP-mannose (R00885, EC 2.7.7.13). Catalysed by mannose-1-phosphate guanylyltransferase: HBZC1_04230.

Further reactions
- D-Fructose 1,6-bisphosphate => D-Fructose 6-phosphate. D-Fructose 1,6-bisphosphate + H2O <=> D-Fructose 6-phosphate + Orthophosphate (R00762, EC 3.1.3.11). Catalysed by fructose-1,6-bisphosphatase I: HBZC1_09440.
- D-Fructose 1,6-bisphosphate <=> D-Glyceraldehyde 3-phosphate. D-Fructose 1,6-bisphosphate <=> Glycerone phosphate + D-Glyceraldehyde 3-phosphate (R01068, EC 4.1.2.13). Catalysed by fructose-bisphosphate aldolase, class II: HBZC1_01700.
- D-Glyceraldehyde 3-phosphate <=> Glycerone phosphate (R01015, EC 5.3.1.1). Catalysed by triosephosphate isomerase (TIM): HBZC1_01890.
- D-Fructose 1-phosphate <=> Glycerone phosphate + D-Glyceraldehyde (R02568, EC 4.1.2.13). Catalysed by fructose-bisphosphate aldolase, class II: HBZC1_01700.
- L-Fuculose 1-phosphate => (S)-Lactaldehyde + Glycerone phosphate. L-Fuculose 1-phosphate <=> Glycerone phosphate + (S)-Lactaldehyde (R02262, EC 4.1.2.17). Catalysed by L-fuculose-phosphate aldolase: HBZC1_01810.
- D-Allose 6-phosphate <=> D-Allulose 6-phosphate (R09030, EC 5.3.1.6). Catalysed by ribose 5-phosphate isomerase B: HBZC1_03320.

Modules complete in this genome
- GDP-L-Fuc biosynthesis, GDP-Man => GDP-L-Fuc (M01016)
